Organism: Phycomyces blakesleeanus NRRL 1555(-). Proteins placed by automatic annotation (unreviewed entries).

Member: triose-phosphate isomerase (EC 5.3.1.1). Genes: PHYBLDRAFT_159602 (A0A162TVF5)
  D-glyceraldehyde 3-phosphate = dihydroxyacetone phosphate [RHEA:18585]
Member: phosphoenolpyruvate carboxykinase (ATP) (EC 4.1.1.49). Genes: PHYBLDRAFT_113218 (A0A163AEZ7), PHYBLDRAFT_38102 (A0A167MQL8), PHYBLDRAFT_122939 (A0A167NWP3)
  oxaloacetate + ATP = phosphoenolpyruvate + ADP + CO2 [RHEA:18617]
Member: pyruvate carboxylase (EC 6.4.1.1). Genes: PHYBLDRAFT_37943 (A0A167KQN5), PHYBLDRAFT_135915 (A0A167L0T9)
  hydrogencarbonate + pyruvate + ATP = oxaloacetate + ADP + phosphate + H(+) [RHEA:20844]

Pathway: gluconeogenesis (carbohydrate biosynthesis) in Phycomyces blakesleeanus NRRL 1555(-).
